Target: Golga5
Organism: Mus musculus (translated from human by orthology)
Evidence: text mining, prediction, high-throughput screens or automatic expansion of pathway diagrams; not curated as such by hand
Identifier: Q9QYE6
Protein name: Golgin subfamily A member 5

Text-mined or predicted regulation:
- Egf (Pro-epidermal growth factor) acts on Golga5 [BEL-Large-Corpus; PMID 17081983]
- Transcription factors without a cited paper, each regulates transcription of Golga5: Cebpa, Ctcf, E2f1, Egr1, Ets1, Fos, Foxa1, Foxp1, Gata2, Gata3, Hnf4a, Mitf, Sox2, Tal1, Tfap2c [PAZAR, DoRothEA confidence D]; Max [ENCODE-proximal]; Rfx5 [ReMap, DoRothEA confidence D]; Stat1 [ARACNe-GTEx, PAZAR, DoRothEA confidence D]
- Phosphorylation at Ser116 by Egf [BEL-Large-Corpus; PMID 17081983]